beta-Lactam resistance - Rickettsia asiatica
KEGG pathway ras01501
Organism: Rickettsia asiatica (Prokaryotes > Bacteria > Alphaproteobacteria > Rickettsia)
Genes are placed on KEGG's reference pathway by orthology. The organism may not use every step.
Class: Human Diseases > Drug resistance: antimicrobial

The beta-lactam antibiotics are the most widely used group of antibiotics, which exert their effect by interfering with the structural crosslinking of peptidoglycans in bacterial cell walls. Over the past decades, a rapid increase in the number of beta-lactam-resistant clinical isolates is observed. Bacterial resistance to beta-lactam antibiotics can be achieved by any of the following strategies: producing inactivating enzymes called beta-lactamases, altering the beta-lactam targets of penicillin-binding proteins (PBPs), reducing transport of beta-lactams into the periplasmic space via changes in porins, and using the mechanisms for exclusion of beta-lactams by way of efflux pumps. Resistance may result from intrinsic properties of organisms, through gene mutations, and through plasmid- and transposon-specified genes.

[Interactions and regulation (reference wiring, genes placed by orthology)]
Key: -> activation, -| inhibition, => induced expression, =| repressed expression, --- binding, -+- dissociation, ..> indirect effect, -/- lost interaction, ... state change.
beta-Lactam antibiotics -| mrcA; RAS_09730 [mrdA]; RAS_09770 [ftsI]; RAS_03710 [tolC]/RAS_06810 [oprM]
beta-Lactam antibiotics -> ampG1/RAS_07250 [ampG] (indirect effect)

[Genes]
ampG1 (RAS_05250): putative transporter AmpG 1 [K08218]
RAS_07250: MFS transporter [K08218]
RAS_06810: hypothetical protein [K18139]
RAS_03710: membrane protein [K12340]
mrcA (RAS_13770): penicillin-binding protein 1A [K05366; EC 2.4.99.28, 3.4.16.4]
RAS_09730: penicillin-binding protein 2 [K05515; EC 3.4.16.4]
RAS_09770: penicillin-binding protein [K03587; EC 3.4.16.4]
